# Non-homologous end-joining - Janibacter cremeus
KEGG pathway jcr03450
Organism: Janibacter cremeus (Prokaryotes > Bacteria > Actinomycetota > Janibacter)
Projected from a reference pathway through KEGG orthologs, so not all of it need apply to this organism.
Only part of this genome's gene assignments is listed here.
Class: Genetic Information Processing > Replication and repair

Nonhomologous end joining (NHEJ) eliminates DNA double-strand breaks (DSBs) by direct ligation. NHEJ involves binding of the KU heterodimer to double-stranded DNA ends, recruitment of DNA-PKcs (MRX complex in yeast), processing of ends, and recruitment of the DNA ligase IV (LIG4)-XRCC4 complex, which brings about ligation. A recent study shows that bacteria accomplish NHEJ using just two proteins (Ku and DNA ligase), whereas eukaryotes require many factors. NHEJ repairs DSBs at all stages of the cell cycle, bringing about the ligation of two DNA DSBs without the need for sequence homology, and so is error-prone.

## Genes
  ligD (O9K63_08890): non-homologous end-joining DNA ligase [K01971; EC 6.5.1.1]
  ligD (O9K63_08895): non-homologous end-joining DNA ligase [K01971; EC 6.5.1.1]
